AGORA2 Enterococcus dispar ATCC 51266: Pentose phosphate pathway
Organism: Enterococcus dispar ATCC 51266
22 reactions and 28 genes.

- ATP + 2-deoxy-D-ribose -> 2-deoxy-D-ribose 5-phosphate(2-) + ADP + H+ in the cytosol. Deoxyribokinase (EC 2.7.1.15), encoded by g.29867.CDS.746.
- 2-deoxy-D-ribose 5-phosphate(2-) <-> Acetaldehyde + Glyceraldehyde 3-phosphate in the cytosol. 2-Deoxy-D-ribose-5-phosphate acetaldehyde-lyase (EC 4.1.2.4), encoded by g.29867.CDS.1719.
- 2-Dehydro-3-deoxy-D-gluconate 6-phosphate <-> Glyceraldehyde 3-phosphate + Pyruvate in the cytosol. 2-dehydro-3-deoxy-D-gluconate-6-phosphate (EC 4.1.2.14), encoded by 1139219.4.1896_1.peg or 1139219.4.2383_1.peg.
- alpha-D-Ribose 5-phosphate + D-xylulose 5-phosphate(2-) <-> Glyceraldehyde 3-phosphate + Sedoheptulose 7-phosphate in the cytosol. Transketolase (EC 2.2.1.1), encoded by 1139219.4.425_42.peg.
- D-Erythrose 4-phosphate + D-xylulose 5-phosphate(2-) <-> D-Fructose 6-phosphate + Glyceraldehyde 3-phosphate in the cytosol. Transketolase (EC 2.2.1.1), encoded by 1139219.4.425_42.peg.
- ATP + Sedoheptulose 7-phosphate -> ADP + H+ + Sedoheptulose 1,7-bisphosphate in the cytosol. ATPSedoheptulose 7-phosphate 1-phosphotransferase (EC 2.7.1.11), encoded by g.29867.CDS.572 or g.29867.CDS.1467.
- Sedoheptulose 1,7-bisphosphate <-> Dihydroxyacetone phosphate + D-Erythrose 4-phosphate in the cytosol. Sedoheptulose 1,7-bisphosphate D-glyceraldehyde-3-phosphate-lyase (EC 4.1.2.13), encoded by g.29867.CDS.2110.
- 2-Deoxy-D-ribose 1-phosphate <-> 2-deoxy-D-ribose 5-phosphate(2-) in the cytosol. 2-Deoxy-D-Ribose 1-Phosphate 1, 5-Phosphomutase Ec:5.4.2.7, encoded by g.29867.CDS.1486.
- beta-D-glucose 6-phosphate + NADP+ <-> 6-phospho-D-glucono-1,5-lactone + H+ + NADPH in the cytosol. beta-D-Glucose-6-phosphateNADP+ 1-oxoreductase (EC 1.1.1.49), encoded by 1139219.4.2524_46.peg.
- 6-phospho-D-glucono-1,5-lactone + H2O -> 6-Phospho-D-gluconate + H+ in the cytosol. 6-Phosphogluconolactonase (EC 3.1.1.31), encoded by 1139219.4.2112_32.peg.
- 6-Phospho-D-gluconate + NADP+ -> CO2 + NADPH + D-ribulose 5-phosphate(2-) in the cytosol. Phosphogluconate Dehydrogenase (EC 1.1.1.351, 1.1.1.44), encoded by 1139219.4.2404_18.peg or 1139219.4.2418_18.peg or 1139219.4.724_18.peg.
- D-ribulose 5-phosphate(2-) <-> D-xylulose 5-phosphate(2-) in the cytosol. Ribulose 5-Phosphate 3-Epimerase (EC 5.1.3.1), encoded by g.29867.CDS.1171 or g.29867.CDS.2373.
- phosphate + D-xylulose 5-phosphate(2-) -> Acetyl phosphate + Glyceraldehyde 3-phosphate + H2O in the cytosol. D-Xylulose 5-phosphate D-glyceraldehyde-3-phosphate-lyase (EC 4.1.2.22), encoded by g.29867.CDS.1292.
- alpha-D-Ribose 5-phosphate <-> D-ribulose 5-phosphate(2-) in the cytosol. Ribose-5-Phosphate Isomerase (EC 5.3.1.6), encoded by 1139219.4.1478_39.peg.
- D-Glucose 6-phosphate + NADP+ -> 6-phospho-D-glucono-1,5-lactone + H+ + NADPH in the cytosol. glucose 6-phosphate dehydrogenase, encoded by 1139219.4.2524_46.peg.
- D-gluconate -> 2-Dehydro-3-deoxy-D-gluconate + H2O in the cytosol. Gluconate dehydratase (EC 4.2.1.39), encoded by 1139219.3.peg.1908.
- ATP + D-gluconate -> 6-Phospho-D-gluconate + ADP + H+ in the cytosol. gluconokinase (EC 2.7.1.12), encoded by (g.29867.CDS.2568 or g.29867.CDS.2124) or (g.29867.CDS.2124 or g.29867.CDS.2568).
- beta D-glucose + NAD+ <-> Gluconolactone + H+ + NADH in the cytosol. beta-D-Glucose:NAD+ 1-oxoreductase (EC 1.1.1.47), encoded by 1139219.4.1590_16.peg or 1139219.4.1781_16.peg.
- beta D-glucose + NADP+ <-> Gluconolactone + H+ + NADPH in the cytosol. beta-D-Glucose:NADP+ 1-oxoreductase (EC 1.1.1.47), encoded by 1139219.4.1590_16.peg or 1139219.4.1781_16.peg.
- alpha-D-Ribose 1-phosphate <-> alpha-D-Ribose 5-phosphate in the cytosol. Phosphopentomutase (EC 5.4.2.-, 5.4.2.2, 5.4.2.7), encoded by g.29867.CDS.1486 or (g.29867.CDS.2012 or g.29867.CDS.1360 or g.29867.CDS.2266).
- ATP + alpha-D-Ribose 5-phosphate <-> AMP + H+ + 5-Phospho-alpha-D-ribose 1-diphosphate in the cytosol. Phosphoribosylpyrophosphate Synthetase (EC 2.7.6.1), encoded by g.29867.CDS.2518 or g.29867.CDS.1281.
- ATP + D-ribose -> ADP + H+ + alpha-D-Ribose 5-phosphate in the cytosol. Ribokinase (EC 2.7.1.15), encoded by g.29867.CDS.746.